Organism: Selaginella moellendorffii
Source: MapMan bin assignment (PLAZA 5.0)

Genes assigned to this bin (6):
SMO364G0940 SMO351G0631 SMO200G0160 SMO196G0107 SMO116G0058 SMO356G0544

MapMan bin: Enzyme classification > EC_2 transferases > EC_2.5 transferase transferring alkyl or aryl group, other than methyl group
Identifier: 50.2.5
Parent bin: Enzyme classification > EC_2 transferases
